Organism: Trifolium pratense
Source: MapMan bin assignment (PLAZA 5.0)

Genes assigned to this bin (1):
- TPR.G7618

MapMan bin: Protein modification > acetylation > NatC N-terminal acetylase complex > auxiliary component NAA35
Identifier: 18.2.3.2
Parent bin: Protein modification > acetylation > NatC N-terminal acetylase complex
